AGORA2 Helicobacter rodentium ATCC 700285: Glycine, serine, alanine, and threonine metabolism
Organism: Helicobacter rodentium ATCC 700285
11 reactions and 10 genes.
Reactions are grouped by the subsystem they have in other AGORA2 strains.

1. aspartate kinase, irreversible
   L-aspartate + ATP => 4-Phospho-L-aspartate + ADP  (cytoplasm)
   Genes: BS85_RS0103740

2. aspartate-semialdehyde dehydrogenase, EC 1.2.1.11
   L-Aspartate 4-semialdehyde + NADP+ + phosphate <=> 4-Phospho-L-aspartate + H+ + NADPH  (cytoplasm)
   Genes: BS85_RS0102505
   MetaNetX MNXR832

3. homoserine dehydrogenase (NADH), EC 1.1.1.3
   L-homoserine + NAD+ <=> L-Aspartate 4-semialdehyde + H+ + NADH  (cytoplasm)
   Genes: BS85_RS0107585
   MetaNetX MNXR3044

4. homoserine dehydrogenase (NADPH), EC 1.1.1.3
   L-homoserine + NADP+ <=> L-Aspartate 4-semialdehyde + H+ + NADPH  (cytoplasm)
   Genes: BS85_RS0107585
   MetaNetX MNXR3045

5. homoserine kinase, EC 2.7.1.39
   ATP + L-homoserine => ADP + H+ + O-phosphonato-L-homoserine(2-)  (cytoplasm)
   Genes: thrB [BS85_RS0108740]
   Rhea 13988; KEGG R01771; MetaNetX MNXR100737

6. Threonine Synthase, EC 4.2.3.1
   H2O + O-phosphonato-L-homoserine(2-) => phosphate + L-threonine  (cytoplasm)
   Genes: thrC [BS85_RS0101225]
   KEGG R01466; MetaNetX MNXR104846

7. L-Threonine Deaminase, EC 4.3.1.19
   L-threonine => 2-Oxobutanoate + Ammonium  (cytoplasm)
   Genes: ilvA [BS85_RS0102940]
   KEGG R00996; MetaNetX MNXR104714

8. 3-Phospho-D-glycerateNAD+ 2-oxidoreductase, EC 1.1.1.95
   3-Phospho-D-glycerate + NAD+ <=> 3-phosphonatooxypyruvate(3-) + H+ + NADH  (cytoplasm)
   Genes: serA [BS85_RS0100910]
   MetaNetX MNXR4184

9. Phosphoserine Transaminase, EC 2.6.1.52
   3-phosphonatooxypyruvate(3-) + L-glutamate => 2-Oxoglutarate + O-Phospho-L-serine  (cytoplasm)
   Genes: BS85_RS0101825
   Rhea 14332; KEGG R04173; MetaNetX MNXR103225

10. Phosphoserine Phosphatase (L-Serine), EC 3.1.3.3
   H2O + O-Phospho-L-serine => phosphate + L-serine  (cytoplasm)
   Genes: serB [BS85_RS0100115]
   Rhea 21211; KEGG R00582; MetaNetX MNXR103260

11. Glycine Hydroxymethyltransferase, Reversible, EC 2.1.2.1
   L-serine + 5,6,7,8-Tetrahydrofolate <=> Glycine + H2O + 5,10-Methylenetetrahydrofolate  (cytoplasm)
   Genes: BS85_RS0101105
   Rhea 15484; KEGG R00945; MetaNetX MNXR100142

Genes: BS85_RS0102505, BS85_RS0103740, BS85_RS0101105, BS85_RS0107585, thrB, serA, BS85_RS0101825, serB, ilvA, thrC